Organism: Thioalkalivibrio denitrificans. Proteins placed by automatic annotation (unreviewed entries).

Sub-pathway: GDP-L-fucose from GDP-alpha-D-mannose
Step 2 of 2: GDP-L-fucose synthase (EC 1.1.1.271). Genes: fcl (B1C78_08770, A0A1V3NH98)
  GDP-beta-L-fucose + NADP(+) = GDP-4-dehydro-alpha-D-rhamnose + NADPH + H(+) [RHEA:18885]

Pathway: GDP-L-fucose biosynthesis via de novo pathway (nucleotide-sugar biosynthesis) in Thioalkalivibrio denitrificans.
